A KEGG organism pathway
Organism: Calliphora vicina (urban bluebottle blowfly) (Eukaryotes > Animals > Insects > Diptera)
Genes are placed on KEGG's reference pathway by orthology. The organism may not use every step.
Only part of this genome's gene assignments is listed here.

Genes
- 135960728: ATP-binding cassette, subfamily B (MDR/TAP), member 8 [K05655]
- 135957186: ATP-binding cassette, subfamily B (MDR/TAP), member 10 [K05657]
- 135953150: ATP-binding cassette, subfamily B (MDR/TAP), member 1 [K05658; EC 7.6.2.2]
- Mdr65 (135953151): ATP-binding cassette, subfamily B (MDR/TAP), member 1 [K05658; EC 7.6.2.2]
- Mdr49 (135959885): ATP-binding cassette, subfamily B (MDR/TAP), member 1 [K05658; EC 7.6.2.2]
- Mdr50 (135960476): ATP-binding cassette, subfamily B (MDR/TAP), member 1 [K05658; EC 7.6.2.2]
- Hmt-1 (135956049): ATP-binding cassette, subfamily B (MDR/TAP), member 6 [K05661]
- ABCB7 (135953497): ATP-binding cassette, subfamily B (MDR/TAP), member 7 [K05662]
- MRP (135951076): ATP-binding cassette, subfamily C (CFTR/MRP), member 1 [K05665; EC 7.6.2.3]
- Mrp5 (135962763): probable multidrug resistance-associated protein lethal(2)03659 [K05673]
- 135952511: ATP-binding cassette, subfamily C (CFTR/MRP), member 10 [K05674]
- ABCD (135962749): ATP-binding cassette, subfamily D (ALD), member 2 [K05676; EC 7.6.2.4]
- Pmp70 (135956322): ATP-binding cassette, subfamily D (ALD), member 3 [K05677; EC 7.6.2.4]
- 135950940: ATP-binding cassette subfamily G member 4 [K05679]
- 135951797: ATP-binding cassette sub-family G member 1 [K05679]
- E23 (135949836): ATP-binding cassette, subfamily G (WHITE), member 2 [K05681]
- 135963664: ATP-binding cassette, subfamily G (WHITE), member 5 (sterolin 1) [K05683]
- 135963665: ATP-binding cassette, subfamily G (WHITE), member 8 (sterolin 2) [K05684]

The pathway described above: ABC transporters - Calliphora vicina (urban bluebottle blowfly)
KEGG pathway cvj02010
Class: Environmental Information Processing > Membrane transport

The ATP-binding cassette (ABC) transporters form one of the largest known protein families, and are widespread in bacteria, archaea, and eukaryotes. They couple ATP hydrolysis to active transport of a wide variety of substrates such as ions, sugars, lipids, sterols, peptides, proteins, and drugs. The structure of a prokaryotic ABC transporter usually consists of three components; typically two integral membrane proteins each having six transmembrane segments, two peripheral proteins that bind and hydrolyze ATP, and a periplasmic (or lipoprotein) substrate-binding protein. Many of the genes for the three components form operons as in fact observed in many bacterial and archaeal genomes. On the other hand, in a typical eukaryotic ABC transporter, the membrane spanning protein and the ATP-binding protein are fused, forming a multi-domain protein with the membrane-spanning domain (MSD) and the nucleotide-binding domain (NBD).
